Organism: Parvularcula dongshanensis. Proteins placed by automatic annotation (unreviewed entries).

Sub-pathway: L-serine from 3-phospho-D-glycerate
Step 1 of 3: phosphoglycerate dehydrogenase (EC 1.1.1.95); 2-oxoglutarate reductase (EC 1.1.1.399). Genes: GGQ59_001518 (A0A840I474)
  (2R)-3-phosphoglycerate + NAD(+) = 3-phosphooxypyruvate + NADH + H(+) [RHEA:12641]
  (R)-2-hydroxyglutarate + NAD(+) = 2-oxoglutarate + NADH + H(+) [RHEA:49612]
Step 2 of 3: phosphoserine transaminase (EC 2.6.1.52). Genes: GGQ59_001517 (A0A840I412)
  O-phospho-L-serine + 2-oxoglutarate = 3-phosphooxypyruvate + L-glutamate [RHEA:14329]
Step 3 of 3: phosphoserine phosphatase (EC 3.1.3.3). Genes: GGQ59_001519 (A0A840I3U8)
  O-phospho-L-serine + H2O = L-serine + phosphate [RHEA:21208]
  O-phospho-D-serine + H2O = D-serine + phosphate [RHEA:24873]

Pathway: L-serine biosynthesis (amino-acid biosynthesis) in Parvularcula dongshanensis.
